Pathway: Fatty acid elongation - Vulpes lagopus (Arctic fox)
KEGG pathway vlg00062
Organism: Vulpes lagopus (Arctic fox) (Eukaryotes > Animals > Mammals > Carnivora)
Projected from a reference pathway through KEGG orthologs, so not all of it need apply to this organism.
Class: Metabolism > Lipid metabolism

[Fatty acid elongation in mitochondria (module M00085, complete in this genome)]
1) Acyl-CoA + Acetyl-CoA => 3-Oxoacyl-CoA. Acyl-CoA + Acetyl-CoA <=> CoA + 3-Oxoacyl-CoA (R00391, EC 2.3.1.16). Catalysed by acetyl-CoA acyltransferase 2: ACAA2 (121489297); acetyl-CoA acyltransferase: 121490697, HADHB (121490719), 121491344.
2) 3-Oxoacyl-CoA <=> (3S)-3-Hydroxyacyl-CoA. (3S)-3-Hydroxyacyl-CoA + NAD+ <=> 3-Oxoacyl-CoA + NADH + H+ (R01778, EC 1.1.1.211, 1.1.1.35). Catalysed by 3-hydroxyacyl-CoA dehydrogenase: HADH (121493114); enoyl-CoA hydratase / long-chain 3-hydroxyacyl-CoA dehydrogenase: HADHA (121490718).
3) (3S)-3-Hydroxyacyl-CoA <=> trans-2,3-Dehydroacyl-CoA. (3S)-3-Hydroxyacyl-CoA <=> trans-2,3-Dehydroacyl-CoA + H2O (R02685, EC 4.2.1.17). Catalysed by enoyl-CoA hydratase: ECHS1 (121484369); enoyl-CoA hydratase / long-chain 3-hydroxyacyl-CoA dehydrogenase: HADHA.
4) trans-2,3-Dehydroacyl-CoA => Acyl-CoA. Acyl-CoA + NADP+ <=> trans-2,3-Dehydroacyl-CoA + NADPH + H+ (R07162, EC 1.3.1.38). Catalysed by mitochondrial enoyl-[acyl-carrier protein] reductase / trans-2-enoyl-CoA reductase: MECR (121496584).
5) From the substrate of step 1: Butanoyl-CoA + Acetyl-CoA => 3-Oxohexanoyl-CoA. Acetyl-CoA + Butanoyl-CoA <=> CoA + 3-Oxohexanoyl-CoA (R01177, EC 2.3.1.16). Catalysed by acetyl-CoA acyltransferase 2: ACAA2; acetyl-CoA acyltransferase: 121490697, HADHB, 121491344.
6) 3-Oxohexanoyl-CoA <=> (S)-Hydroxyhexanoyl-CoA. (S)-Hydroxyhexanoyl-CoA + NAD+ <=> 3-Oxohexanoyl-CoA + NADH + H+ (R04748, EC 1.1.1.211, 1.1.1.35). Catalysed by 3-hydroxyacyl-CoA dehydrogenase: HADH; enoyl-CoA hydratase / long-chain 3-hydroxyacyl-CoA dehydrogenase: HADHA.
7) (S)-Hydroxyhexanoyl-CoA <=> trans-Hex-2-enoyl-CoA. (S)-Hydroxyhexanoyl-CoA <=> trans-Hex-2-enoyl-CoA + H2O (R04749, EC 4.2.1.17). Catalysed by enoyl-CoA hydratase: ECHS1; enoyl-CoA hydratase / long-chain 3-hydroxyacyl-CoA dehydrogenase: HADHA.
8) trans-Hex-2-enoyl-CoA => Hexanoyl-CoA. trans-Hex-2-enoyl-CoA + NADPH + H+ <=> Hexanoyl-CoA + NADP+ (R06985, EC 1.3.1.38). Catalysed by mitochondrial enoyl-[acyl-carrier protein] reductase / trans-2-enoyl-CoA reductase: MECR.
9) Hexanoyl-CoA + Acetyl-CoA => 3-Oxooctanoyl-CoA. Hexanoyl-CoA + Acetyl-CoA <=> CoA + 3-Oxooctanoyl-CoA (R04747, EC 2.3.1.16). Catalysed by acetyl-CoA acyltransferase 2: ACAA2; acetyl-CoA acyltransferase: 121490697, HADHB, 121491344.
10) 3-Oxooctanoyl-CoA <=> (S)-3-Hydroxyoctanoyl-CoA. (S)-3-Hydroxyoctanoyl-CoA + NAD+ <=> 3-Oxooctanoyl-CoA + NADH + H+ (R04745, EC 1.1.1.211, 1.1.1.35). Catalysed by 3-hydroxyacyl-CoA dehydrogenase: HADH; enoyl-CoA hydratase / long-chain 3-hydroxyacyl-CoA dehydrogenase: HADHA.
11) (S)-3-Hydroxyoctanoyl-CoA <=> trans-Oct-2-enoyl-CoA. (S)-3-Hydroxyoctanoyl-CoA <=> trans-Oct-2-enoyl-CoA + H2O (R04746, EC 4.2.1.17). Catalysed by enoyl-CoA hydratase: ECHS1; enoyl-CoA hydratase / long-chain 3-hydroxyacyl-CoA dehydrogenase: HADHA.
12) trans-Oct-2-enoyl-CoA => Octanoyl-CoA. Octanoyl-CoA + NADP+ <=> trans-Oct-2-enoyl-CoA + NADPH + H+ (R03776, EC 1.3.1.38). Catalysed by mitochondrial enoyl-[acyl-carrier protein] reductase / trans-2-enoyl-CoA reductase: MECR.
13) Octanoyl-CoA + Acetyl-CoA => 3-Oxodecanoyl-CoA. Octanoyl-CoA + Acetyl-CoA <=> CoA + 3-Oxodecanoyl-CoA (R03778, EC 2.3.1.16). Catalysed by acetyl-CoA acyltransferase 2: ACAA2; acetyl-CoA acyltransferase: 121490697, HADHB, 121491344.
14) 3-Oxodecanoyl-CoA <=> (S)-Hydroxydecanoyl-CoA. (S)-Hydroxydecanoyl-CoA + NAD+ <=> 3-Oxodecanoyl-CoA + NADH + H+ (R04743, EC 1.1.1.211, 1.1.1.35). Catalysed by 3-hydroxyacyl-CoA dehydrogenase: HADH; enoyl-CoA hydratase / long-chain 3-hydroxyacyl-CoA dehydrogenase: HADHA.
15) (S)-Hydroxydecanoyl-CoA <=> trans-Dec-2-enoyl-CoA. (S)-Hydroxydecanoyl-CoA <=> trans-Dec-2-enoyl-CoA + H2O (R04744, EC 4.2.1.17). Catalysed by enoyl-CoA hydratase: ECHS1; enoyl-CoA hydratase / long-chain 3-hydroxyacyl-CoA dehydrogenase: HADHA.
16) trans-Dec-2-enoyl-CoA => Decanoyl-CoA. Decanoyl-CoA + NADP+ <=> trans-Dec-2-enoyl-CoA + NADPH + H+ (R04753, EC 1.3.1.38). Catalysed by mitochondrial enoyl-[acyl-carrier protein] reductase / trans-2-enoyl-CoA reductase: MECR.
17) Decanoyl-CoA + Acetyl-CoA => 3-Oxododecanoyl-CoA. Decanoyl-CoA + Acetyl-CoA <=> CoA + 3-Oxododecanoyl-CoA (R04742, EC 2.3.1.16). Catalysed by acetyl-CoA acyltransferase 2: ACAA2; acetyl-CoA acyltransferase: 121490697, HADHB, 121491344.
18) 3-Oxododecanoyl-CoA <=> (S)-3-Hydroxydodecanoyl-CoA. (S)-3-Hydroxydodecanoyl-CoA + NAD+ <=> 3-Oxododecanoyl-CoA + NADH + H+ (R04741, EC 1.1.1.211, 1.1.1.35). Catalysed by 3-hydroxyacyl-CoA dehydrogenase: HADH; enoyl-CoA hydratase / long-chain 3-hydroxyacyl-CoA dehydrogenase: HADHA.
19) (S)-3-Hydroxydodecanoyl-CoA <=> 2-trans-Dodecenoyl-CoA. (S)-3-Hydroxydodecanoyl-CoA <=> 2-trans-Dodecenoyl-CoA + H2O (R04170, EC 4.2.1.17). Catalysed by enoyl-CoA hydratase: ECHS1; enoyl-CoA hydratase / long-chain 3-hydroxyacyl-CoA dehydrogenase: HADHA.
20) 2-trans-Dodecenoyl-CoA => Lauroyl-CoA. Lauroyl-CoA + NADP+ <=> 2-trans-Dodecenoyl-CoA + NADPH + H+ (R03856, EC 1.3.1.38). Catalysed by mitochondrial enoyl-[acyl-carrier protein] reductase / trans-2-enoyl-CoA reductase: MECR.
21) Lauroyl-CoA + Acetyl-CoA => 3-Oxotetradecanoyl-CoA. Lauroyl-CoA + Acetyl-CoA <=> CoA + 3-Oxotetradecanoyl-CoA (R03858, EC 2.3.1.16). Catalysed by acetyl-CoA acyltransferase 2: ACAA2; acetyl-CoA acyltransferase: 121490697, HADHB, 121491344.
22) 3-Oxotetradecanoyl-CoA <=> (S)-3-Hydroxytetradecanoyl-CoA. (S)-3-Hydroxytetradecanoyl-CoA + NAD+ <=> 3-Oxotetradecanoyl-CoA + NADH (R04739, EC 1.1.1.211, 1.1.1.35). Catalysed by 3-hydroxyacyl-CoA dehydrogenase: HADH; enoyl-CoA hydratase / long-chain 3-hydroxyacyl-CoA dehydrogenase: HADHA.
23) (S)-3-Hydroxytetradecanoyl-CoA <=> trans-Tetradec-2-enoyl-CoA. (S)-3-Hydroxytetradecanoyl-CoA <=> trans-Tetradec-2-enoyl-CoA + H2O (R04740, EC 4.2.1.17). Catalysed by enoyl-CoA hydratase: ECHS1; enoyl-CoA hydratase / long-chain 3-hydroxyacyl-CoA dehydrogenase: HADHA.
24) trans-Tetradec-2-enoyl-CoA => Tetradecanoyl-CoA. Tetradecanoyl-CoA + NADP+ <=> trans-Tetradec-2-enoyl-CoA + NADPH + H+ (R03989, EC 1.3.1.38). Catalysed by mitochondrial enoyl-[acyl-carrier protein] reductase / trans-2-enoyl-CoA reductase: MECR.
25) Tetradecanoyl-CoA + Acetyl-CoA => 3-Oxopalmitoyl-CoA. Tetradecanoyl-CoA + Acetyl-CoA <=> CoA + 3-Oxopalmitoyl-CoA (R03991, EC 2.3.1.16). Catalysed by acetyl-CoA acyltransferase 2: ACAA2; acetyl-CoA acyltransferase: 121490697, HADHB, 121491344.
26) 3-Oxopalmitoyl-CoA <=> (S)-3-Hydroxyhexadecanoyl-CoA. (S)-3-Hydroxyhexadecanoyl-CoA + NAD+ <=> 3-Oxopalmitoyl-CoA + NADH + H+ (R04737, EC 1.1.1.211, 1.1.1.35). Catalysed by 3-hydroxyacyl-CoA dehydrogenase: HADH; enoyl-CoA hydratase / long-chain 3-hydroxyacyl-CoA dehydrogenase: HADHA.
27) (S)-3-Hydroxyhexadecanoyl-CoA <=> trans-Hexadec-2-enoyl-CoA. (S)-3-Hydroxyhexadecanoyl-CoA <=> trans-Hexadec-2-enoyl-CoA + H2O (R04738, EC 4.2.1.17). Catalysed by enoyl-CoA hydratase: ECHS1; enoyl-CoA hydratase / long-chain 3-hydroxyacyl-CoA dehydrogenase: HADHA.
28) trans-Hexadec-2-enoyl-CoA => Palmitoyl-CoA. Palmitoyl-CoA + NADP+ <=> trans-Hexadec-2-enoyl-CoA + NADPH + H+ (R01278, EC 1.3.1.38). Catalysed by mitochondrial enoyl-[acyl-carrier protein] reductase / trans-2-enoyl-CoA reductase: MECR.

[Further reactions]
Palmitoyl-CoA => Hexadecanoic acid. Palmitoyl-CoA + H2O <=> CoA + Hexadecanoic acid (R01274, EC 3.1.2.2, 3.1.2.22). Catalysed by acyl-coenzyme A thioesterase 1/2/4: 121493578; palmitoyl-protein thioesterase: PPT2 (121476654), PPT1 (121481497); acyl-coenzyme A thioesterase 7: ACOT7 (121500761).
Malonyl-CoA + Very-long-chain acyl-CoA => Very-long-chain 3-oxoacyl-CoA. Very-long-chain acyl-CoA + Malonyl-CoA <=> Very-long-chain 3-oxoacyl-CoA + CO2 + CoA (R10825, EC 2.3.1.199). Catalysed by elongation of very long chain fatty acids protein 6: ELOVL6 (121493750); elongation of very long chain fatty acids protein 2: ELOVL2 (121500799); elongation of very long chain fatty acids protein 5: ELOVL5 (121473335); elongation of very long chain fatty acids protein 1: ELOVL1 (121481654); elongation of very long chain fatty acids protein 3: ELOVL3 (121483603); elongation of very long chain fatty acids protein 4: ELOVL4 (121473352); elongation of very long chain fatty acids protein 7: ELOVL7 (121497215).
Very-long-chain 3-oxoacyl-CoA => Very-long-chain (3R)-3-hydroxyacyl-CoA. Very-long-chain (3R)-3-hydroxyacyl-CoA + NADP+ <=> Very-long-chain 3-oxoacyl-CoA + NADPH + H+ (R10826, EC 1.1.1.330). Catalysed by 17beta-estradiol 17-dehydrogenase / very-long-chain 3-oxoacyl-CoA reductase: HSD17B12 (121471458).
Very-long-chain (3R)-3-hydroxyacyl-CoA => Very-long-chain trans-2,3-dehydroacyl-CoA. Very-long-chain (3R)-3-hydroxyacyl-CoA <=> Very-long-chain trans-2,3-dehydroacyl-CoA + H2O (R10827, EC 4.2.1.134). Catalysed by very-long-chain (3R)-3-hydroxyacyl-CoA dehydratase: HACD3 (121484235), HACD4 (121494346), HACD1 (121498003), HACD2 (121500674).
Very-long-chain trans-2,3-dehydroacyl-CoA => Long-chain acyl-CoA. Very-long-chain acyl-CoA + NADP+ <=> Very-long-chain trans-2,3-dehydroacyl-CoA + NADPH + H+ (R10828, EC 1.3.1.93). Catalysed by very-long-chain enoyl-CoA reductase: TECR (121494403).
Long-chain acyl-CoA => Long-chain fatty acid. Long-chain acyl-CoA + H2O <=> Long-chain fatty acid + CoA (R09450, EC 3.1.2.2). Catalysed by acyl-coenzyme A thioesterase 1/2/4: 121493578; acyl-coenzyme A thioesterase THEM4: THEM4 (121491214); acyl-coenzyme A thioesterase 7: ACOT7; acyl-coenzyme A thioesterase THEM5: THEM5 (121492017); acyl-coenzyme A thioesterase MBLAC2: MBLAC2 (121488976).

[Modules complete in this genome]
Fatty acid elongation in endoplasmic reticulum (M00415)
Fatty acid elongation in mitochondria (M00085)
